EMBL GEMs Nocardia harenae NBRC 108248: Carbohydrates and related molecules
Organism: Nocardia harenae NBRC 108248
6 reactions and 5 genes.
The model file names no subsystems; reactions are grouped by the subsystem or pathway that their identifiers have in BiGG, VMH, KEGG or MetaCyc, so a group may be only a fragment of its pathway.

1. Aldehyde dehydrogenase  propanal  NAD (ALDD3)
   H2O + Nicotinamide adenine dinucleotide + Propanal → 2 H+ + Nicotinamide adenine dinucleotide - reduced + Propionate (n-C3:0)  (cytosol)
   Genes: WP_067650566.1 or WP_067652092.1

2. Aldehyde dehydrogenase  aminoacetaldehyde  NAD (ALDD31_1)
   H2O + Nicotinamide adenine dinucleotide + Aminoacetaldehyde → Glycine + H+ + Nicotinamide adenine dinucleotide - reduced  (cytosol)
   Genes: WP_067650566.1 or WP_067652092.1

3. Aldehyde dehydrogenase  hexanal  NAD (ALDD6), EC 1.2.1.3, 1.2.1.36, 1.2.1.48
   H2O + Nicotinamide adenine dinucleotide + Hexanal → 2 H+ + Hexanoate (n-C6:0) + Nicotinamide adenine dinucleotide - reduced  (cytosol)
   Genes: WP_067650566.1 or WP_067652092.1

4. Arabinose reductase (ARABRr), EC 1.1.1.2, 1.1.1.21
   L-Arabinose + H+ + Nicotinamide adenine dinucleotide phosphate - reduced ⇌ Nicotinamide adenine dinucleotide phosphate + L Arabinitol  (cytosol)
   Genes: WP_067647085.1 or WP_067659236.1

5. Inositol catabolic reactions  lumped (INSCR)
   ATP + 2-Inosose → ADP + Dihydroxyacetone phosphate + 2 H+ + Malonate semialdehyde  (cytosol)

6. Tartrate decarboxylase (TARTDC), EC 4.1.1.73
   H+ + L-tartrate → CO2 + (R)-Glycerate  (cytosol)
   Genes: WP_067660570.1